MapMan bin: Cell wall organisation > Casparian strip formation > regulatory protein (MYB36)
Species: Vaccinium macrocarpon
Database: MapMan bin assignment (PLAZA 5.0)
Identifier: 21.10.1
Parent bin: Cell wall organisation > Casparian strip formation

Genes assigned to this bin (1):
- vmacro13105
